# Citrate cycle (TCA cycle) - Komagataeibacter medellinensis
KEGG pathway gxy00020
Organism: Komagataeibacter medellinensis (Prokaryotes > Bacteria > Alphaproteobacteria > Komagataeibacter)
The steps and any description are KEGG's general ones. This genome's genes are matched to them by orthology.
Class: Metabolism > Carbohydrate metabolism

[Citrate cycle (TCA cycle, Krebs cycle) (module M00009, complete in this genome)]
Step 1: Acetyl-CoA + Oxaloacetate <=> Citrate. Citrate + CoA <=> Acetyl-CoA + H2O + Oxaloacetate (R00351, EC 2.3.3.1). Catalysed by citrate synthase: GLX_06840.
Step 2: Citrate <=> Isocitrate. Citrate <=> cis-Aconitate + H2O (R01325, EC 4.2.1.3). Catalysed by aconitate hydratase A / 2-methylisocitrate dehydratase: GLX_19340. Then: Isocitrate <=> cis-Aconitate + H2O (R01900, EC 4.2.1.3). Catalysed by aconitate hydratase A / 2-methylisocitrate dehydratase: GLX_19340. Alternatively: Citrate <=> Isocitrate (R01324, EC 4.2.1.3). Catalysed by aconitate hydratase A / 2-methylisocitrate dehydratase: GLX_19340.
Step 3: Isocitrate => 2-Oxoglutarate. Isocitrate + NADP+ <=> Oxalosuccinate + NADPH + H+ (R01899, EC 1.1.1.42). Catalysed by isocitrate dehydrogenase: GLX_15100. Then: Oxalosuccinate <=> 2-Oxoglutarate + CO2 (R00268, EC 1.1.1.42). Catalysed by isocitrate dehydrogenase: GLX_15100. Alternatively: Isocitrate + NADP+ <=> 2-Oxoglutarate + CO2 + NADPH + H+ (R00267, EC 1.1.1.42). Catalysed by isocitrate dehydrogenase: GLX_15100. Alternatively: Isocitrate + NAD+ <=> 2-Oxoglutarate + CO2 + NADH + H+ (R00709, EC 1.1.1.41). Catalysed by isocitrate dehydrogenase (NAD+): GLX_27020.
Step 4: 2-Oxoglutarate + Enzyme N6-(lipoyl)lysine => [Dihydrolipoyllysine-residue succinyltransferase] S-succinyldihydrolipoyllysine. 2-Oxoglutarate + Thiamin diphosphate <=> 3-Carboxy-1-hydroxypropyl-ThPP + CO2 (R00621, EC 1.2.4.2). Catalysed by 2-oxoglutarate dehydrogenase E1 component: GLX_19820. Then: 3-Carboxy-1-hydroxypropyl-ThPP + Enzyme N6-(lipoyl)lysine <=> [Dihydrolipoyllysine-residue succinyltransferase] S-succinyldihydrolipoyllysine + Thiamin diphosphate (R03316, EC 1.2.4.2). Catalysed by 2-oxoglutarate dehydrogenase E1 component: GLX_19820. Alternatively: 2-Oxoglutarate + Enzyme N6-(lipoyl)lysine <=> [Dihydrolipoyllysine-residue succinyltransferase] S-succinyldihydrolipoyllysine + CO2 (R01700, EC 1.2.4.2). Catalysed by 2-oxoglutarate dehydrogenase E1 component: GLX_19820.
Step 5: [Dihydrolipoyllysine-residue succinyltransferase] S-succinyldihydrolipoyllysine <=> Succinyl-CoA + Enzyme N6-(dihydrolipoyl)lysine. Succinyl-CoA + Enzyme N6-(dihydrolipoyl)lysine <=> CoA + [Dihydrolipoyllysine-residue succinyltransferase] S-succinyldihydrolipoyllysine (R02570, EC 2.3.1.61). Catalysed by 2-oxoglutarate dehydrogenase E2 component (dihydrolipoamide succinyltransferase): GLX_19830.
Step 6: Enzyme N6-(dihydrolipoyl)lysine <=> Enzyme N6-(lipoyl)lysine. Enzyme N6-(dihydrolipoyl)lysine + NAD+ <=> Enzyme N6-(lipoyl)lysine + NADH + H+ (R07618, EC 1.8.1.4). Catalysed by dihydrolipoyl dehydrogenase: GLX_07530, GLX_19840.
Step 7: Succinyl-CoA <=> Succinate. ATP + Succinate + CoA <=> ADP + Orthophosphate + Succinyl-CoA (R00405, EC 6.2.1.5). Catalysed by succinyl-CoA synthetase alpha subunit: GLX_00320; succinyl-CoA synthetase beta subunit: GLX_00330. Alternatively: Succinyl-CoA + Acetate <=> Acetyl-CoA + Succinate (R10343, EC 2.8.3.18). Catalysed by succinyl-CoA:acetate CoA-transferase: GLX_06800.
Step 8: Succinate <=> Fumarate. Quinone + Succinate <=> Hydroquinone + Fumarate (R02164, EC 1.3.5.1). Catalysed by succinate dehydrogenase flavoprotein subunit: GLX_19720; succinate dehydrogenase iron-sulfur subunit: GLX_19710; succinate dehydrogenase cytochrome b subunit: GLX_19740; succinate dehydrogenase membrane anchor subunit: GLX_19730.
Step 9: Fumarate <=> (S)-Malate. (S)-Malate <=> Fumarate + H2O (R01082, EC 4.2.1.2). Catalysed by fumarate hydratase, class I: GLX_20450; fumarate hydratase, class II: GLX_16350.
Step 10: (S)-Malate => Oxaloacetate. (S)-Malate + Quinone <=> Oxaloacetate + Hydroquinone (R00361, EC 1.1.5.4). Catalysed by malate dehydrogenase (quinone): GLX_25680.

[Pyruvate oxidation, pyruvate => acetyl-CoA (module M00307, complete in this genome)]
Step 1: Pyruvate + Thiamin diphosphate => 2-(alpha-Hydroxyethyl)thiamine diphosphate. Pyruvate + Thiamin diphosphate <=> 2-(alpha-Hydroxyethyl)thiamine diphosphate + CO2 (R00014, EC 1.2.4.1). Catalysed by pyruvate dehydrogenase E1 component subunit alpha: GLX_07560; pyruvate dehydrogenase E1 component subunit beta: GLX_07550.
Step 2: 2-(alpha-Hydroxyethyl)thiamine diphosphate + Enzyme N6-(lipoyl)lysine <=> [Dihydrolipoyllysine-residue acetyltransferase] S-acetyldihydrolipoyllysine + Thiamin diphosphate (R03270, EC 1.2.4.1). Catalysed by pyruvate dehydrogenase E1 component subunit alpha: GLX_07560; pyruvate dehydrogenase E1 component subunit beta: GLX_07550.
Step 3: [Dihydrolipoyllysine-residue acetyltransferase] S-acetyldihydrolipoyllysine <=> Acetyl-CoA + Enzyme N6-(dihydrolipoyl)lysine. Acetyl-CoA + Enzyme N6-(dihydrolipoyl)lysine <=> CoA + [Dihydrolipoyllysine-residue acetyltransferase] S-acetyldihydrolipoyllysine (R02569, EC 2.3.1.12). Catalysed by pyruvate dehydrogenase E2 component (dihydrolipoyllysine-residue acetyltransferase): GLX_07540, GLX_27630.
* Alternative to steps 1-3: Pyruvate => Acetyl-CoA. Pyruvate + CoA + NAD+ <=> Acetyl-CoA + CO2 + NADH + H+ (R00209, EC 1.2.1.104). Catalysed by pyruvate dehydrogenase E1 component subunit alpha: GLX_07560; pyruvate dehydrogenase E1 component subunit beta: GLX_07550; dihydrolipoyl dehydrogenase: GLX_07530, GLX_19840; pyruvate dehydrogenase E2 component (dihydrolipoyllysine-residue acetyltransferase): GLX_07540, GLX_27630.
Step 4: Enzyme N6-(dihydrolipoyl)lysine <=> Enzyme N6-(lipoyl)lysine. Reaction R07618 (GLX_07530, GLX_19840), as in step 6 of module M00009.

[Modules complete in this genome]
* Citrate cycle, first carbon oxidation, oxaloacetate => 2-oxoglutarate (M00010)
* Citrate cycle, second carbon oxidation, 2-oxoglutarate => oxaloacetate (M00011)
* Citrate cycle (TCA cycle, Krebs cycle) (M00009)
* Pyruvate oxidation, pyruvate => acetyl-CoA (M00307)
